A KEGG organism pathway
Organism: Coprobacter secundus subsp. similis (Prokaryotes > Bacteria > Bacteroidota > Coprobacter)
Projected from a reference pathway through KEGG orthologs, so not all of it need apply to this organism.

## Reaction sequence 1 (genes listed for only part of it)
1) D-Galactose <=> alpha-D-Galactose (R10619, EC 5.1.3.3). Catalysed by aldose 1-epimerase: Cop2CBH44_28650, Cop2CBH44_31880, Cop2CBH44_32260, Cop2CBH44_04250.
2) alpha-D-Galactose => alpha-D-Galactose 1-phosphate. ATP + alpha-D-Galactose <=> ADP + alpha-D-Galactose 1-phosphate (R01092, EC 2.7.1.6). Catalysed by galactokinase: Cop2CBH44_28670.
3) alpha-D-Galactose 1-phosphate + UDP-glucose <=> UDP-alpha-D-galactose + D-Glucose 1-phosphate. Reaction R00955. No gene is listed for this step.
4) UDP-alpha-D-galactose <=> UDP-glucose. UDP-glucose <=> UDP-alpha-D-galactose (R00291, EC 5.1.3.2). Catalysed by UDP-glucose 4-epimerase: Cop2CBH44_30400.

## Further reactions
- D-Tagatose 6-phosphate <=> D-Tagatose 1,6-bisphosphate. D-Tagatose 6-phosphate + ATP <=> D-Tagatose 1,6-bisphosphate + ADP (R03236, EC 2.7.1.11). Catalysed by 6-phosphofructokinase 1: pfkA (Cop2CBH44_18170).
- D-Tagatose 6-phosphate <=> D-Tagatose 1,6-bisphosphate. CTP + D-Tagatose 6-phosphate <=> CDP + D-Tagatose 1,6-bisphosphate (R03237, EC 2.7.1.11). Catalysed by 6-phosphofructokinase 1: pfkA.
- D-Tagatose 6-phosphate <=> D-Tagatose 1,6-bisphosphate. UTP + D-Tagatose 6-phosphate <=> UDP + D-Tagatose 1,6-bisphosphate (R03238, EC 2.7.1.11). Catalysed by 6-phosphofructokinase 1: pfkA.
- D-Tagatose 6-phosphate <=> D-Tagatose 1,6-bisphosphate. ITP + D-Tagatose 6-phosphate <=> IDP + D-Tagatose 1,6-bisphosphate (R03239, EC 2.7.1.11). Catalysed by 6-phosphofructokinase 1: pfkA.
- Lactose => alpha-D-Glucose + D-Galactose. Lactose + H2O <=> alpha-D-Glucose + D-Galactose (R01678, EC 3.2.1.23). Catalysed by beta-galactosidase: Cop2CBH44_00350, Cop2CBH44_00360, Cop2CBH44_00470, Cop2CBH44_02930, Cop2CBH44_06520, Cop2CBH44_13580, Cop2CBH44_21430, Cop2CBH44_22950, Cop2CBH44_25650.
- alpha-D-Glucose <=> alpha-D-Glucose 6-phosphate. ATP + alpha-D-Glucose <=> ADP + alpha-D-Glucose 6-phosphate (R01786, EC 2.7.1.2). Catalysed by glucokinase: Cop2CBH44_19020, Cop2CBH44_27610.
- Galactan => D-Galactose. Galactan + H2O <=> D-Galactose + Galactan (R01105, EC 3.2.1.23). Catalysed by beta-galactosidase: Cop2CBH44_00350, Cop2CBH44_00360, Cop2CBH44_00470, Cop2CBH44_02930, Cop2CBH44_06520, Cop2CBH44_13580, Cop2CBH44_21430, Cop2CBH44_22950, Cop2CBH44_25650; beta-galactosidase: Cop2CBH44_25660.
- alpha-D-Galactosyl-(1->3)-1D-myo-inositol <=> D-Galactose + myo-Inositol. alpha-D-Galactosyl-(1->3)-1D-myo-inositol + H2O <=> myo-Inositol + D-Galactose (R01194, EC 3.2.1.22). Catalysed by alpha-galactosidase: Cop2CBH44_02760, Cop2CBH44_02770, Cop2CBH44_03100, Cop2CBH44_17720, Cop2CBH44_23370, Cop2CBH44_27150, Cop2CBH44_28530.
- Raffinose => Sucrose. Raffinose + H2O <=> D-Galactose + Sucrose (R01103, EC 3.2.1.22). Catalysed by alpha-galactosidase: Cop2CBH44_02760, Cop2CBH44_02770, Cop2CBH44_03100, Cop2CBH44_17720, Cop2CBH44_23370, Cop2CBH44_27150, Cop2CBH44_28530.
- Sucrose => D-Glucose + D-Fructose. Sucrose + H2O <=> D-Fructose + D-Glucose (R00801, EC 3.2.1.20). Catalysed by alpha-glucosidase: Cop2CBH44_09240, Cop2CBH44_10730, Cop2CBH44_19720.
- Melibiose => D-Galactose + D-Glucose. Melibiose + H2O <=> D-Galactose + D-Glucose (R01101, EC 3.2.1.22). Catalysed by alpha-galactosidase: Cop2CBH44_02760, Cop2CBH44_02770, Cop2CBH44_03100, Cop2CBH44_17720, Cop2CBH44_23370, Cop2CBH44_27150, Cop2CBH44_28530.
- Stachyose => D-Galactose + Raffinose. Stachyose + H2O <=> Raffinose + D-Galactose (R03634, EC 3.2.1.22). Catalysed by alpha-galactosidase: Cop2CBH44_02760, Cop2CBH44_02770, Cop2CBH44_03100, Cop2CBH44_17720, Cop2CBH44_23370, Cop2CBH44_27150, Cop2CBH44_28530.
- D-Gal alpha 1->6D-Gal alpha 1->6D-Glucose => Melibiose + D-Galactose. D-Gal alpha 1->6D-Gal alpha 1->6D-Glucose + H2O <=> D-Galactose + Melibiose (R05549, EC 3.2.1.22). Catalysed by alpha-galactosidase: Cop2CBH44_02760, Cop2CBH44_02770, Cop2CBH44_03100, Cop2CBH44_17720, Cop2CBH44_23370, Cop2CBH44_27150, Cop2CBH44_28530.
- D-Glucose 1-phosphate <=> alpha-D-Glucose 6-phosphate (R00959, EC 5.4.2.2). Catalysed by phosphoglucomutase: Cop2CBH44_10560.
- 3-beta-D-Galactosyl-sn-glycerol <=> Glycerol + D-Galactose. 3-beta-D-Galactosyl-sn-glycerol + H2O <=> D-Galactose + Glycerol (R01104, EC 3.2.1.22). Catalysed by alpha-galactosidase: Cop2CBH44_02760, Cop2CBH44_02770, Cop2CBH44_03100, Cop2CBH44_17720, Cop2CBH44_23370, Cop2CBH44_27150, Cop2CBH44_28530.
- Epimelibiose <=> D-Mannose + D-Galactose. Epimelibiose + H2O <=> D-Mannose + D-Galactose (R01329, EC 3.2.1.22). Catalysed by alpha-galactosidase: Cop2CBH44_02760, Cop2CBH44_02770, Cop2CBH44_03100, Cop2CBH44_17720, Cop2CBH44_23370, Cop2CBH44_27150, Cop2CBH44_28530.
- Melibiitol <=> D-Sorbitol + D-Galactose. Melibiitol + H2O <=> D-Sorbitol + D-Galactose (R02926, EC 3.2.1.22). Catalysed by alpha-galactosidase: Cop2CBH44_02760, Cop2CBH44_02770, Cop2CBH44_03100, Cop2CBH44_17720, Cop2CBH44_23370, Cop2CBH44_27150, Cop2CBH44_28530.

## Compounds on the reference map, across all species
UDP-glucose; D-Glucose; UDP-alpha-D-galactose; D-Fructose 6-phosphate; Sucrose; D-Fructose; D-Glucose 1-phosphate; Glycerone phosphate; Glycerol; D-Glyceraldehyde 3-phosphate; D-Galactose; myo-Inositol; D-Mannose; Lactose; alpha-D-Glucose; alpha-D-Galactose 1-phosphate; Raffinose; D-Glyceraldehyde; alpha-D-Glucose 6-phosphate; D-Sorbitol; D-Tagatose; D-Galactonate; alpha-D-Galactose; D-Tagatose 6-phosphate; D-Galactose 6-phosphate; N-Acetyl-D-galactosamine; 2-Dehydro-3-deoxy-D-galactonate; alpha-D-Galactosyl-(1->3)-1D-myo-inositol; 2-Dehydro-3-deoxy-6-phospho-D-galactonate; Stachyose; Galactitol; D-Galactosamine; D-Galactono-1,5-lactone; D-Galactono-1,4-lactone; UDP-alpha-D-galactofuranose; D-Tagatose 1,6-bisphosphate; Lactose 6'-phosphate; Melibiitol; Epimelibiose; 3-beta-D-Galactosyl-sn-glycerol; Melibiose; D-Gal alpha 1->6D-Gal alpha 1->6D-Glucose; Galactan; Galactitol 1-phosphate; N-Acetyl-D-galactosamine 6-phosphate; D-Galactosamine 6-phosphate

The pathway described above: Galactose metabolism - Coprobacter secundus subsp. similis
KEGG pathway copr00052
Class: Metabolism > Carbohydrate metabolism

## Related pathways
- Glycolysis / Gluconeogenesis; Pentose phosphate pathway; Pentose and glucuronate interconversions; Fructose and mannose metabolism; Amino sugar and nucleotide sugar metabolism
